# Staphylococcus aureus FORC_061

Carbohydrate-active enzymes of this genome, by CAZy family (locus or protein name [GenBank protein]).
Taxonomy ID: 1280
Lineage: cellular organisms; Bacteria; Bacillati; Bacillota; Bacilli; Caryophanales; Staphylococcaceae; Staphylococcus
Glycoside Hydrolases (GH) in 13 proteins; GlycosylTransferases (GT) in 22 proteins; Polysaccharide Lyases (PL) in 1 proteins; Carbohydrate Esterases (CE) in 2 proteins; Carbohydrate-Binding Modules (CBM) in 6 proteins

GH1 (2): FORC61_1989 [AXH28556.1]; FORC61_0201 [AXH26768.1]
GH13 (2): FORC61_0406 [AXH26973.1]; FORC61_1337 [AXH27904.1]
GH32 (1): FORC61_1846 [AXH28413.1]
GH73 (4): FORC61_0887 [AXH27454.1]; FORC61_2095 [AXH28662.1]; FORC61_1589 [AXH28156.1]; FORC61_2429 [AXH28996.1]
GH170 (1): FORC61_0133 [AXH26700.1]
GHnc (3): FORC61_1779 [AXH28346.1]; FORC61_1899 [AXH28466.1]; FORC61_2356 [AXH28923.1]
GT2 (5): FORC61_0193 [AXH26760.1]; FORC61_0634 [AXH27201.1]; FORC61_0569 [AXH27136.1]; FORC61_2451 [AXH29018.1]; FORC61_2349 [AXH28916.1]
GT4 (8): FORC61_0104 [AXH26671.1]; FORC61_0496 [AXH27063.1]; FORC61_0101 [AXH26668.1]; FORC61_0871 (fragment) [AXH27438.1]; FORC61_1290 [AXH27857.1]; FORC61_0070 [AXH26637.1]; FORC61_0495 [AXH27062.1]; FORC61_2433 [AXH29000.1]
GT8 (1): FORC61_2432 [AXH28999.1]
GT26 (1): FORC61_0565 [AXH27132.1]
GT28 (2): FORC61_0854 [AXH27421.1]; FORC61_1251 [AXH27818.1]
GT51 (3): FORC61_1282 [AXH27849.1]; FORC61_1691 [AXH28258.1]; FORC61_1545 [AXH28112.1]
GT119 (2): FORC61_0946 [AXH27513.1]; FORC61_1889 [AXH28456.1]
PL8 (1): FORC61_2002 [AXH28569.1]
CE4 (1): FORC61_2453 [AXH29020.1]
CE9 (1): FORC61_0631 [AXH27198.1]
CBM50 (4): FORC61_0051 [AXH26618.1]; FORC61_1311 [AXH27878.1]; FORC61_1079 [AXH27646.1]; FORC61_0684 [AXH27251.1]
CBM50+CBM50 (1): FORC61_0593 [AXH27160.1]
CBM50+CBM50+CBM50 (1): FORC61_0396 [AXH26963.1]